EMBL GEMs Kribbella flavida DSM 17836: Pyruvate metabolism
Organism: Kribbella flavida DSM 17836
12 reactions and 13 genes.
The model file names no subsystems; reactions are grouped by the subsystem or pathway that their identifiers have in BiGG, VMH, KEGG or MetaCyc, so a group may be only a fragment of its pathway.

1. Acetate kinase, EC 2.7.2.15
   Acetate + ATP <=> Acetyl phosphate + ADP  (cytosol)
   Genes: WP_012922037.1

2. Phosphotransacetylase, EC 2.3.1.8
   Acetyl-CoA + Phosphate <=> Acetyl phosphate + CoA  (cytosol)
   Genes: WP_012922038.1

3. Acetyl-CoA synthetase, EC 6.2.1.1
   Acetate + ATP + CoA => Acetyl-CoA + AMP + Diphosphate  (cytosol)
   Genes: WP_041289713.1

4. Aldose reductase (acetol)
   Acetol + H+ + NADPH => (S)-Propane-1,2-diol + NADP+  (cytosol)

5. Lactate racemase, EC 5.1.2.1
   L-Lactate <=> D-Lactate  (cytosol)
   Genes: WP_012920660.1

6. D-lactate dehydrogenase, EC 1.1.1.28
   D-Lactate + NAD+ <=> H+ + NADH + Pyruvate  (cytosol)
   Genes: WP_012921232.1

7. Pyruvate flavodoxin oxidoreductase, EC 1.2.7.-, 1.2.7.1
   CoA + H+ + Pyruvate + Flavodoxin (oxidized) - obsolete => Acetyl-CoA + CO2 + Flavodoxin (reduced) - obsolete  (cytosol)
   Genes: WP_012923103.1 and WP_012924243.1

8. Pyruvate decarboxylase, EC 4.1.1.1
   H+ + Pyruvate => Acetaldehyde + CO2  (cytosol)
   Genes: WP_012924566.1

9. Alcohol dehydrogenase  reverse rxn  acetaldehyde   ethanol, EC 1.1.1.71
   Acetaldehyde + H+ + NADH => Ethanol + NAD+  (cytosol)
   Genes: WP_012919680.1

10. Alcohol dehydrogenase (ethanol), EC 1.1.1.71
   Ethanol + NAD+ <=> Acetaldehyde + H+ + NADH  (cytosol)
   Genes: WP_012918889.1 or WP_012919680.1 or WP_012922762.1

11. D-Lactaldehyde NAD+ oxidoreductase (glutathione-formylating)
   Reduced glutathione + D-Lactaldehyde + NAD+ <=> H+ + (R)-S-Lactoylglutathione + NADH  (cytosol)
   Genes: WP_012918889.1 or WP_012919601.1

12. L LACD
   L-Lactate + 2 Ferricytochrome c => Pyruvate + 2 Ferrocytochrome c C42H53FeN8O6S2  (cytosol)
   Genes: WP_012923827.1

Genes: WP_012922037.1, WP_041289713.1, WP_012919680.1, WP_012918889.1, WP_012922762.1, WP_012920660.1, WP_012919601.1, WP_012921232.1, WP_012923827.1, WP_012923103.1, WP_012924243.1, WP_012922038.1, WP_012924566.1